# Folate biosynthesis - Bacillus infantis
KEGG pathway bif00790
Organism: Bacillus infantis (Prokaryotes > Bacteria > Bacilli > Bacillus)
Genes are placed on KEGG's reference pathway by orthology. The organism may not use every step.
Class: Metabolism > Metabolism of cofactors and vitamins

[Tetrahydrofolate biosynthesis, GTP => THF (module M00126, complete in this genome)]
Step 1: GTP => Formamidopyrimidine nucleoside triphosphate. GTP + H2O <=> Formamidopyrimidine nucleoside triphosphate (R00428, EC 3.5.4.16). Catalysed by GTP cyclohydrolase IA: N288_17060.
Step 2: Formamidopyrimidine nucleoside triphosphate => 2,5-Diaminopyrimidine nucleoside triphosphate. Formamidopyrimidine nucleoside triphosphate + H2O <=> 2,5-Diaminopyrimidine nucleoside triphosphate + Formate (R05046, EC 3.5.4.16). Catalysed by GTP cyclohydrolase IA: N288_17060.
Step 3: 2,5-Diaminopyrimidine nucleoside triphosphate <=> 2,5-Diamino-6-(5'-triphosphoryl-3',4'-trihydroxy-2'-oxopentyl)-amino-4-oxopyrimidine (R05048, EC 3.5.4.16). Catalysed by GTP cyclohydrolase IA: N288_17060.
Step 4: 2,5-Diamino-6-(5'-triphosphoryl-3',4'-trihydroxy-2'-oxopentyl)-amino-4-oxopyrimidine => 7,8-Dihydroneopterin 3'-triphosphate. 7,8-Dihydroneopterin 3'-triphosphate + H2O <=> 2,5-Diamino-6-(5'-triphosphoryl-3',4'-trihydroxy-2'-oxopentyl)-amino-4-oxopyrimidine (R04639, EC 3.5.4.16). Catalysed by GTP cyclohydrolase IA: N288_17060.
Step 5: 7,8-Dihydroneopterin 3'-triphosphate => Dihydroneopterin phosphate. 7,8-Dihydroneopterin 3'-triphosphate + H2O <=> Dihydroneopterin phosphate + Diphosphate (R04638, EC 3.6.1.67). Catalysed by dihydroneopterin triphosphate diphosphatase: N288_11145.
Step 6: Dihydroneopterin phosphate => 7,8-Dihydroneopterin. Reaction R04621. No gene is listed for this step.
* Alternative to steps 5-6: 7,8-Dihydroneopterin 3'-triphosphate => 7,8-Dihydroneopterin. 7,8-Dihydroneopterin 3'-triphosphate + 3 H2O <=> 7,8-Dihydroneopterin + 3 Orthophosphate (R04620, EC 3.1.3.1). Catalysed by alkaline phosphatase: N288_25580.
Step 7: 7,8-Dihydroneopterin => 6-(Hydroxymethyl)-7,8-dihydropterin. 7,8-Dihydroneopterin <=> Glycolaldehyde + 6-(Hydroxymethyl)-7,8-dihydropterin (R03504, EC 4.1.2.25). Catalysed by 7,8-dihydroneopterin aldolase/epimerase/oxygenase: N288_00480.
Step 8: 6-(Hydroxymethyl)-7,8-dihydropterin => 6-Hydroxymethyl-7,8-dihydropterin diphosphate. ATP + 6-(Hydroxymethyl)-7,8-dihydropterin <=> AMP + 6-Hydroxymethyl-7,8-dihydropterin diphosphate (R03503, EC 2.7.6.3). Catalysed by 2-amino-4-hydroxy-6-hydroxymethyldihydropteridine diphosphokinase: N288_00485.
Step 9: From the product of step 7: 6-(Hydroxymethyl)-7,8-dihydropterin => Dihydropteroate. 6-(Hydroxymethyl)-7,8-dihydropterin + 4-Aminobenzoate <=> Dihydropteroate + H2O (R03066, EC 2.5.1.15). Catalysed by dihydropteroate synthase: N288_00475.
Step 10: From the product of step 8: 6-Hydroxymethyl-7,8-dihydropterin diphosphate => Dihydropteroate. 6-Hydroxymethyl-7,8-dihydropterin diphosphate + 4-Aminobenzoate <=> Diphosphate + Dihydropteroate (R03067, EC 2.5.1.15). Catalysed by dihydropteroate synthase: N288_00475.
Step 11: Dihydropteroate => Dihydrofolate. ATP + Dihydropteroate + L-Glutamate <=> ADP + Orthophosphate + Dihydrofolate (R02237, EC 6.3.2.12, 6.3.2.17). Catalysed by dihydrofolate synthase / folylpolyglutamate synthase: N288_19155.
Step 12: Dihydrofolate <=> Tetrahydrofolate. Tetrahydrofolate + NAD+ <=> Dihydrofolate + NADH + H+ (R00936, EC 1.5.1.3). Catalysed by dihydrofolate reductase: N288_16345. Alternatively: Tetrahydrofolate + NADP+ <=> Dihydrofolate + NADPH + H+ (R00939, EC 1.5.1.3). Catalysed by dihydrofolate reductase: N288_16345.

[PreQ1 biosynthesis, GTP => 7-Aminomethyl-7-deazaguanine (module M00988, complete in this genome)]
Step 1: GTP => Formamidopyrimidine nucleoside triphosphate. Reaction R00428 (N288_17060), as in step 1 of module M00126.
Step 2: Formamidopyrimidine nucleoside triphosphate => 2,5-Diaminopyrimidine nucleoside triphosphate. Reaction R05046 (N288_17060), as in step 2 of module M00126.
Step 3: 2,5-Diaminopyrimidine nucleoside triphosphate => 2,5-Diamino-6-(5'-triphosphoryl-3',4'-trihydroxy-2'-oxopentyl)-amino-4-oxopyrimidine. Reaction R05048 (N288_17060), as in step 3 of module M00126.
Step 4: 2,5-Diamino-6-(5'-triphosphoryl-3',4'-trihydroxy-2'-oxopentyl)-amino-4-oxopyrimidine => 7,8-Dihydroneopterin 3'-triphosphate. Reaction R04639 (N288_17060), as in step 4 of module M00126.
Step 5: 7,8-Dihydroneopterin 3'-triphosphate => 6-Carboxy-5,6,7,8-tetrahydropterin. 7,8-Dihydroneopterin 3'-triphosphate + H2O <=> 6-Carboxy-5,6,7,8-tetrahydropterin + Acetaldehyde + Triphosphate (R09959, EC 4.1.2.50). Catalysed by 6-pyruvoyltetrahydropterin/6-carboxytetrahydropterin synthase: N288_12915.
Step 6: 6-Carboxy-5,6,7,8-tetrahydropterin => 7-Carboxy-7-carbaguanine. 6-Carboxy-5,6,7,8-tetrahydropterin <=> 7-Carboxy-7-carbaguanine + Ammonia (R10002, EC 4.3.99.3). Catalysed by 7-carboxy-7-deazaguanine synthase: N288_12910.
Step 7: 7-Carboxy-7-carbaguanine => 7-Cyano-7-carbaguanine. 2 ATP + Ammonia + 7-Carboxy-7-carbaguanine <=> 2 AMP + 2 Diphosphate + 7-Cyano-7-carbaguanine (R09978, EC 6.3.4.20). Catalysed by 7-cyano-7-deazaguanine synthase: N288_12920.
Step 8: 7-Cyano-7-carbaguanine => 7-Aminomethyl-7-carbaguanine. 7-Aminomethyl-7-carbaguanine + 2 NADP+ <=> 7-Cyano-7-carbaguanine + 2 NADPH + 2 H+ (R07605, EC 1.7.1.13). Catalysed by 7-cyano-7-deazaguanine reductase: N288_03500.

[Molybdenum cofactor biosynthesis, GTP => molybdenum cofactor (module M00880, partly present)]
Step 1: GTP => (8S)-3',8-Cyclo-7,8-dihydroguanosine 5'-triphosphate. GTP + S-Adenosyl-L-methionine + Reduced acceptor <=> (8S)-3',8-Cyclo-7,8-dihydroguanosine 5'-triphosphate + 5'-Deoxyadenosine + L-Methionine + Acceptor (R09394, EC 4.1.99.22). Catalysed by GTP 3',8-cyclase: N288_15455.
Step 2: (8S)-3',8-Cyclo-7,8-dihydroguanosine 5'-triphosphate => Precursor Z. Reaction R11372. No gene is listed for this step.
Step 3: Precursor Z => Molybdopterin. Precursor Z + 2 Thiocarboxy-[sulfur-carrier protein] <=> Molybdopterin + 2 Sulfur-carrier protein (R09395, EC 2.8.1.12). Catalysed by molybdopterin synthase catalytic subunit: N288_24110.
Step 4: Molybdopterin => Adenylated molybdopterin. ATP + Molybdopterin <=> Diphosphate + Adenylated molybdopterin (R09726, EC 2.7.7.75). Catalysed by molybdopterin adenylyltransferase: N288_19745.
Step 5: Adenylated molybdopterin => Molybdoenzyme molybdenum cofactor. Adenylated molybdopterin + Molybdate <=> Molybdoenzyme molybdenum cofactor + AMP + H2O (R09735, EC 2.10.1.1). Catalysed by molybdopterin molybdotransferase: N288_07465.

[Further reactions]
* GTP => 2,5-Diamino-6-(5-phospho-D-ribosylamino)pyrimidin-4(3H)-one. GTP + 4 H2O <=> Formate + 2,5-Diamino-6-(5-phospho-D-ribosylamino)pyrimidin-4(3H)-one + 2 Orthophosphate (R00425, EC 3.5.4.25). Catalysed by 3,4-dihydroxy 2-butanone 4-phosphate synthase / GTP cyclohydrolase II: N288_15935.
* 7,8-Dihydroneopterin 3'-triphosphate => 6-Pyruvoyltetrahydropterin. 7,8-Dihydroneopterin 3'-triphosphate <=> 6-Pyruvoyltetrahydropterin + Triphosphate (R04286, EC 4.2.3.12). Catalysed by 6-pyruvoyltetrahydropterin/6-carboxytetrahydropterin synthase: N288_12915.
* 7,8-Dihydroneopterin => 7,8-Dihydroxanthopterin. 7,8-Dihydroneopterin + Oxygen <=> 7,8-Dihydroxanthopterin + Formate + Glycolaldehyde (R11037, EC 1.13.11.81). Catalysed by 7,8-dihydroneopterin aldolase/epimerase/oxygenase: N288_00480.
* 7,8-Dihydroneopterin <=> 7,8-Dihydromonapterin (R11073, EC 5.1.99.8). Catalysed by 7,8-dihydroneopterin aldolase/epimerase/oxygenase: N288_00480.
* Dihydrofolate <=> Folate. Dihydrofolate + NAD+ <=> Folate + NADH + H+ (R02235, EC 1.5.1.3). Catalysed by dihydrofolate reductase: N288_16345.
* Folate => Tetrahydrofolate. Tetrahydrofolate + 2 NAD+ <=> Folate + 2 NADH + 2 H+ (R00937, EC 1.5.1.3). Catalysed by dihydrofolate reductase: N288_16345.
* Tetrahydrofolate <=> THF-L-glutamate. ATP + Tetrahydrofolate + L-Glutamate <=> ADP + Orthophosphate + THF-L-glutamate (R00942, EC 6.3.2.17). Catalysed by dihydrofolate synthase / folylpolyglutamate synthase: N288_19155.
* Folate => Tetrahydrofolate. Tetrahydrofolate + 2 NADP+ <=> Folate + 2 NADPH + 2 H+ (R00940, EC 1.5.1.3). Catalysed by dihydrofolate reductase: N288_16345.
* Dihydrofolate <=> Folate. Dihydrofolate + NADP+ <=> Folate + NADPH + H+ (R02236, EC 1.5.1.3). Catalysed by dihydrofolate reductase: N288_16345.
* 7,8-Dihydrobiopterin => Tetrahydrobiopterin. Tetrahydrobiopterin + NADP+ <=> 7,8-Dihydrobiopterin + NADPH + H+ (R11765, EC 1.5.1.3). Catalysed by dihydrofolate reductase: N288_16345.
* Molybdoenzyme molybdenum cofactor => Guanylyl molybdenum cofactor. Molybdoenzyme molybdenum cofactor + GTP <=> Guanylyl molybdenum cofactor + Diphosphate (R11581, EC 2.7.7.77). Catalysed by molybdenum cofactor guanylyltransferase: N288_24115.
* Molybdoenzyme molybdenum cofactor => Cytidylyl molybdenum cofactor. Molybdoenzyme molybdenum cofactor + CTP <=> Cytidylyl molybdenum cofactor + Diphosphate (R11582, EC 2.7.7.76). Catalysed by molybdenum cofactor cytidylyltransferase: N288_24470.
* 4-Amino-4-deoxychorismate => 4-Aminobenzoate. 4-Amino-4-deoxychorismate <=> 4-Aminobenzoate + Pyruvate (R05553, EC 4.1.3.38). Catalysed by 4-amino-4-deoxychorismate lyase: N288_00470.
* Chorismate => 4-Amino-4-deoxychorismate. Chorismate + 2 L-Glutamine + H2O <=> 4-Amino-4-deoxychorismate + 2 L-Glutamate + Ammonia (R12939, EC 2.6.1.123). Catalysed by 4-amino-4-deoxychorismate synthase (2-amino-4-deoxychorismate-forming) component II: N288_00465; 4-amino-4-deoxychorismate synthase (2-amino-4-deoxychorismate-forming) component I: N288_00460.
* THF-polyglutamate <=> THF-polyglutamate. ATP + THF-polyglutamate(n) + L-Glutamate <=> ADP + Orthophosphate + THF-polyglutamate(n+1) (R04241, EC 6.3.2.17). Catalysed by dihydrofolate synthase / folylpolyglutamate synthase: N288_19155.

[Compounds on the reference map, across all species]
GTP; Tetrahydrofolate; 5-Phospho-alpha-D-ribose 1-diphosphate; 4-Hydroxybenzoate; Chorismate; Glycolaldehyde; Dihydrobiopterin; Tetrahydrobiopterin; Dihydrofolate; Folate; 4-Aminobenzoate; Sepiapterin; Dihydropteroate; 5,6,7,8-Tetrahydromethanopterin; 6-(Hydroxymethyl)-7,8-dihydropterin; 2,5-Diamino-6-(5-phospho-D-ribosylamino)pyrimidin-4(3H)-one; Pyrimidodiazepine; 7,8-Dihydrobiopterin; THF-polyglutamate; 6-Pyruvoyltetrahydropterin; 6-Lactoyl-5,6,7,8-tetrahydropterin; 6-Hydroxymethyl-7,8-dihydropterin diphosphate; 7,8-Dihydroneopterin; 7,8-Dihydroneopterin 3'-triphosphate; Formamidopyrimidine nucleoside triphosphate; 2,5-Diaminopyrimidine nucleoside triphosphate; Molybdopterin; Dihydroneopterin phosphate; Neopterin; 7,8-Dihydromethanopterin; 2,5-Diamino-6-(5'-triphosphoryl-3',4'-trihydroxy-2'-oxopentyl)-amino-4-oxopyrimidine; Biopterin; THF-L-glutamate; 4-Amino-4-deoxychorismate; 4a-Hydroxytetrahydrobiopterin; 7-Cyano-7-carbaguanine; 7-Aminomethyl-7-carbaguanine; Molybdoenzyme molybdenum cofactor; Precursor Z; Tetrahydrosarcinapterin; Adenylated molybdopterin; Guanylyl molybdenum cofactor; 6-Carboxy-5,6,7,8-tetrahydropterin; 7-Carboxy-7-carbaguanine; L-threo-Tetrahydrobiopterin; 4-(beta-D-Ribofuranosyl)aniline 5'-phosphate; N-[(7,8-Dihydropterin-6-yl)methyl]-4-(beta-D-ribofuranosyl)aniline 5'-phosphate; 7,8-Dihydroneopterin 2'-phosphate; 7,8-Dihydroneopterin 2',3'-cyclic phosphate; 5,6,7,8-Tetrahydromonapterin; 7,8-Dihydromonapterin; 7,8-Dihydroxanthopterin; 7,8-Dihydromonapterin 3'-triphosphate; 4-(beta-D-Ribofuranosyl)phenol 5'-phosphate; (8S)-3',8-Cyclo-7,8-dihydroguanosine 5'-triphosphate; Cytidylyl molybdenum cofactor; Thio-molybdenum cofactor; 6-(1'-Hydroxy-2'-oxopropyl)-tetrahydropterin

[Modules complete in this genome]
* Tetrahydrofolate biosynthesis, GTP => THF (M00126)
* PreQ1 biosynthesis, GTP => 7-Aminomethyl-7-deazaguanine (M00988)

[Related pathways]
* Purine metabolism; Benzoate degradation; Phenylalanine, tyrosine and tryptophan biosynthesis; One carbon pool by folate; Methane metabolism
